UDP-alpha-D-glucuronate biosynthesis in Hymenobacter taeanensis

Class: Nucleotide-sugar biosynthesis. Proteins placed by automatic annotation (unreviewed entries).

Sub-pathway: UDP-alpha-D-glucuronate from UDP-alpha-D-glucose
Step 1 of 1: UDP-glucose 6-dehydrogenase (EC 1.1.1.22). Genes: HMJ29_11575 (A0A6M6BIB9)
  UDP-alpha-D-glucose + 2 NAD(+) + H2O = UDP-alpha-D-glucuronate + 2 NADH + 3 H(+) [RHEA:23596]
